Organism: Salvator merianae. Proteins placed by automatic annotation (unreviewed entries).

Member: 4-hydroxybenzoate polyprenyltransferase (EC 2.5.1.39). Genes: ENSSMRG00000013813.1 (A0A8D0CDL2)
  menadiol + (2E,6E,10E)-geranylgeranyl diphosphate = menaquinol-4 + diphosphate [RHEA:74083]
  all-trans-decaprenyl diphosphate + 4-hydroxybenzoate = 4-hydroxy-3-(all-trans-decaprenyl)benzoate + diphosphate [RHEA:44564]

Pathway: menaquinone biosynthesis (quinol/quinone metabolism) in Salvator merianae.
